A KEGG organism pathway
Organism: Anaerocellum danielii (Prokaryotes > Bacteria > other Bacillota > Anaerocellum)
Genes are placed on KEGG's reference pathway by orthology. The organism may not use every step.

Genes
mfd (SOJ16_000620): transcription-repair coupling factor [K03723; EC 5.6.2.4]
uvrA (SOJ16_001394): excinuclease ABC subunit UvrA [K03701]
uvrB (SOJ16_001395): excinuclease ABC subunit UvrB [K03702]
uvrC (SOJ16_000313): excinuclease ABC subunit UvrC [K03703]
SOJ16_000303: UvrD-helicase domain-containing protein [K03657; EC 5.6.2.4]
SOJ16_001241: UvrD-helicase domain-containing protein [K03657; EC 5.6.2.4]
polA (SOJ16_001398): DNA polymerase I [K02335; EC 2.7.7.7]
ligA (SOJ16_001585): NAD-dependent DNA ligase LigA [K01972; EC 6.5.1.2]

This pathway is Nucleotide excision repair - Anaerocellum danielii.
KEGG pathway cdan03420
Class: Genetic Information Processing > Replication and repair
